Organism: Trochodendron aralioides
Source: MapMan bin assignment (PLAZA 5.0)

Genes assigned to this bin (3):
- TAR374G0064
- TAR622G0829
- TAR629G0395

MapMan bin: Cell cycle organisation > cytokinesis > preprophase microtubule organization > TON1-TRM-PP2A (TTP) preprophase band formation complex > scaffolding component PP2A-phosphatase
Identifier: 13.4.1.2.4
Parent bin: Cell cycle organisation > cytokinesis > preprophase microtubule organization > TON1-TRM-PP2A (TTP) preprophase band formation complex
